Roseitalea-porphyridii (paromita98/RECONSTRUCTION-OF-GENOME-SCALE-METABOLIC-MODEL): biotin-carboxyl carrier protein assembly
Organism: Roseitalea porphyridii
6 reactions and 6 genes.

- Acetyl-CoA + carboxybiotin => Malonyl-CoA + BIOT in the cytosol. Acetyl-CoA carbon-dioxide ligase (EC 2.1.3.15), encoded by NZ_CP036532_1_107686_106733 and NZ_CP036532_1_289880_290722.
- ATP + BIOT => PPi + Biotinyl-5-AMP in the cytosol. Biotin:CoA ligase (AMP-forming) (EC 6.3.4.15), no gene assigned.
- Biotinyl-5-AMP + Apo-[carboxylase] => H+ + AMP + Holo-[carboxylase] in the cytosol. Biotinyl-5'-AMP:apo-[carboxylase] ligase (AMP-forming) (EC 6.3.4.15), no gene assigned.
- ATP + H2CO3 + Holo-[carboxylase] => Phosphate + H+ + ADP + Carboxybiotin-carboxyl-carrier protein in the cytosol. biotin-carboxyl-carrier-protein:carbon-dioxide ligase (ADP-forming) (EC 6.3.4.14), encoded by NZ_CP036532_1_1557953_1556613 or NZ_CP036532_1_2064123_2062114 or NZ_CP036532_1_2095493_2093541 or NZ_CP036532_1_3469582_3473025.
- Acetyl-CoA + Carboxybiotin-carboxyl-carrier protein => Malonyl-CoA + Holo-[carboxylase] in the cytosol. Acetyl-CoA:carbon-dioxide ligase (ADP-forming) (EC 2.1.3.15), encoded by NZ_CP036532_1_107686_106733 and NZ_CP036532_1_289880_290722.
- ATP + BIOT + Apo-[acetyl-CoA carboxylase] => PPi + H+ + AMP + Holo-[acetyl-CoA carboxylase] in the cytosol. Biotin:apo-[acetyl-CoA:carbondioxide ligase (ADP-forming)] ligase (AMP-forming) (EC 6.3.4.15), no gene assigned.

Genes: NZ_CP036532_1_107686_106733, NZ_CP036532_1_289880_290722, NZ_CP036532_1_1557953_1556613, NZ_CP036532_1_2064123_2062114, NZ_CP036532_1_2095493_2093541, NZ_CP036532_1_3469582_3473025